# MAPK signaling pathway - yeast - Talaromyces rugulosus
KEGG pathway trg04011
Organism: Talaromyces rugulosus (Eukaryotes > Fungi > Ascomycetes > Eurotiomycetes)
Projected from a reference pathway through KEGG orthologs, so not all of it need apply to this organism.
Class: Environmental Information Processing > Signal transduction

The S. cerevisiae genome encodes multiple MAP kinase orthologs. One (Fus3) mediates cellular response to peptide pheromones. Another (Kss1) permits adjustment to nutrient limiting conditions. A third (Hog1) is necessary for survival under hyperosmotic conditions. A fourth (Slt2/Mpk1) is required for repair of injuries to the cell wall. As in mammalian cells, these pathways consist of a conserved module in which three kinases phosphorylate each other in sequence. The MAPK is phosphorylated by the MAPK/ERK kinase (MAPKK/MEK), which is itself phosphorylated by a MEK kinase (MAPKKK/MEKK).

## Interactions and regulation (reference wiring, genes placed by orthology)
  TRUGW13939_03359 [CSNK1] inhibits TRUGW13939_04046 [STE2] and TRUGW13939_08224 [STE3] by phosphorylation.
  TRUGW13939_03229 [NEDD4] inhibits TRUGW13939_04046 [STE2] and TRUGW13939_08224 [STE3] by ubiquitination.
  TRUGW13939_01957 [BEM1] binds the complex of TRUGW13939_05848 [PAK1] + TRUGW13939_07987 [CLA4] and TRUGW13939_02846 [CDC24].
  TRUGW13939_05848 [PAK1] activates TRUGW13939_08075 [STE11] by phosphorylation.
  TRUGW13939_08075 [STE11] activates TRUGW13939_11642 [STE7] by phosphorylation.
  TRUGW13939_05425 [STE50] binds TRUGW13939_08075 [STE11].
  TRUGW13939_08014 [STE12] binds TRUGW13939_04133 [MCM1].
  The complex of TRUGW13939_00429 [GNG] + TRUGW13939_06415 [GNB1] activates the complex of TRUGW13939_05848 [PAK1] + TRUGW13939_07987 [CLA4].
  TRUGW13939_02019 [PTP2_3] inhibits TRUGW13939_10751 [MAPK7] by dephosphorylation.
  TRUGW13939_10751 [MAPK7] activates TRUGW13939_04525 [RLM1] by phosphorylation.
  TRUGW13939_10751 [MAPK7] activates TRUGW13939_07831 [PAF1].
  TRUGW13939_10751 [MAPK7] indirectly inhibits TRUGW13939_06466 [MIH1].
  TRUGW13939_06466 [MIH1] activates the complex of TRUGW13939_06430 [CDC28] + TRUGW13939_02898 [CLB2] by dephosphorylation.
  TRUGW13939_07831 [PAF1] induces expression of TRUGW13939_10737 [1,3-beta-glucan synthase].
  TRUGW13939_04525 [RLM1] induces expression of TRUGW13939_10737 [1,3-beta-glucan synthase].
  TRUGW13939_03684 [MSG5] inhibits TRUGW13939_10751 [MAPK7] by dephosphorylation.
  TRUGW13939_10643 [WSC]/TRUGW13939_10755 [WSC] activates TRUGW13939_10715 [ROM1_2].
  TRUGW13939_10715 [ROM1_2] activates TRUGW13939_03357 [RHOA]/TRUGW13939_05117 [RHOA].
  TRUGW13939_03357 [RHOA]/TRUGW13939_05117 [RHOA] activates TRUGW13939_07232 [BNI1].
  TRUGW13939_03975 [SAC7] inhibits TRUGW13939_03357 [RHOA]/TRUGW13939_05117 [RHOA].
  TRUGW13939_10701 [SHO1] binds TRUGW13939_08075 [STE11], TRUGW13939_05425 [STE50] and TRUGW13939_09246 [PBS2].
  TRUGW13939_08075 [STE11] activates TRUGW13939_09246 [PBS2] by phosphorylation.
  TRUGW13939_09246 [PBS2] activates TRUGW13939_09478 [P38] by phosphorylation.
  TRUGW13939_09478 [P38] inhibits TRUGW13939_03888 [SKO1] and TRUGW13939_05631 [PRMT5] by phosphorylation.
  TRUGW13939_03888 [SKO1] activates TRUGW13939_07265 [TUP1].
  TRUGW13939_05631 [PRMT5] inhibits TRUGW13939_06141 [SWE1].
  TRUGW13939_06141 [SWE1] inhibits the complex of TRUGW13939_06430 [CDC28] + TRUGW13939_02898 [CLB2] by phosphorylation.
  TRUGW13939_04660 [OPY2] binds TRUGW13939_05425 [STE50].
  The complex of TRUGW13939_07987 [CLA4] + TRUGW13939_05848 [PAK1] activates TRUGW13939_08075 [STE11] by phosphorylation.
  TRUGW13939_04282 [SLN1] activates TRUGW13939_02742 [YPD1] by phosphorylation.
  TRUGW13939_02742 [YPD1] inhibits TRUGW13939_10698 [SSK1] by phosphorylation.
  TRUGW13939_10698 [SSK1] activates TRUGW13939_03077 [SSK2] by phosphorylation.
  TRUGW13939_03077 [SSK2] activates TRUGW13939_09246 [PBS2] by phosphorylation.
  TRUGW13939_05454 [PTC1] inhibits TRUGW13939_09478 [P38] by dephosphorylation.
  TRUGW13939_02019 [PTP2_3] inhibits TRUGW13939_09478 [P38] by dephosphorylation.
  TRUGW13939_00646 [YWHAE]/TRUGW13939_09815 [YWHAE] activates TRUGW13939_05848 [PAK1].
  TRUGW13939_10701 [SHO1] activates TRUGW13939_02846 [CDC24].
  TRUGW13939_04660 [OPY2] activates TRUGW13939_05425 [STE50].
  TRUGW13939_05425 [STE50] activates TRUGW13939_08075 [STE11].
  TRUGW13939_08014 [STE12] binds TRUGW13939_00475 [TEAD].

## Genes
  TRUGW13939_04046: uncharacterized protein [K11213]
  TRUGW13939_08224: uncharacterized protein [K04627]
  TRUGW13939_03359: uncharacterized protein [K02218; EC 2.7.11.1]
  TRUGW13939_03229: uncharacterized protein [K10591; EC 2.3.2.26]
  TRUGW13939_06415: uncharacterized protein [K04536]
  TRUGW13939_00429: uncharacterized protein [K07973]
  TRUGW13939_07759: uncharacterized protein [K19838]
  TRUGW13939_02564: uncharacterized protein [K19838]
  TRUGW13939_02846: uncharacterized protein [K11236]
  TRUGW13939_09523: uncharacterized protein [K19839]
  TRUGW13939_01957: uncharacterized protein [K11237]
  TRUGW13939_05848: uncharacterized protein [K04409; EC 2.7.11.1]
  TRUGW13939_07987: uncharacterized protein [K19833; EC 2.7.11.1]
  TRUGW13939_07232: uncharacterized protein [K11238]
  TRUGW13939_08075: uncharacterized protein [K11228; EC 2.7.11.25]
  TRUGW13939_05425: uncharacterized protein [K19841]
  TRUGW13939_11642: uncharacterized protein [K11226; EC 2.7.12.2]
  TRUGW13939_02019: uncharacterized protein [K19806; EC 3.1.3.48]
  TRUGW13939_03684: uncharacterized protein [K11240; EC 3.1.3.48]
  TRUGW13939_08014: uncharacterized protein [K11215]
  TRUGW13939_04133: uncharacterized protein [K12412]
  TRUGW13939_06430: uncharacterized protein [K04563; EC 2.7.11.22]
  TRUGW13939_10643: uncharacterized protein [K11244]
  TRUGW13939_10755: uncharacterized protein [K11244]
  TRUGW13939_10715: uncharacterized protein [K19842]
  TRUGW13939_09661: uncharacterized protein [K00888; EC 2.7.1.67]
  TRUGW13939_11224: uncharacterized protein [K00889; EC 2.7.1.68]
  TRUGW13939_03357: uncharacterized protein [K04513]
  TRUGW13939_05117: uncharacterized protein [K04513]
  TRUGW13939_03975: uncharacterized protein [K19845]
  TRUGW13939_10192: uncharacterized protein [K06276; EC 2.7.11.1]
  TRUGW13939_03862: uncharacterized protein [K11229; EC 2.7.11.25]
  TRUGW13939_10751: uncharacterized protein [K04464; EC 2.7.11.24]
  TRUGW13939_04525: uncharacterized protein [K09265]
  TRUGW13939_10737: uncharacterized protein [K00706; EC 2.4.1.34]
  TRUGW13939_07831: uncharacterized protein [K15174]
  TRUGW13939_06466: uncharacterized protein [K02555; EC 3.1.3.48]
  TRUGW13939_02898: uncharacterized protein [K23469]
  TRUGW13939_10701: uncharacterized protein [K11246]
  TRUGW13939_04660: uncharacterized protein [K19850]
  TRUGW13939_04282: uncharacterized protein [K11231; EC 2.7.13.3]
  TRUGW13939_02742: uncharacterized protein [K11232]
  TRUGW13939_10698: uncharacterized protein [K11233]
  TRUGW13939_03077: uncharacterized protein [K11230; EC 2.7.11.25]
  TRUGW13939_09246: uncharacterized protein [K11227; EC 2.7.12.2]
  TRUGW13939_09478: uncharacterized protein [K04441; EC 2.7.11.24]
  TRUGW13939_05454: uncharacterized protein [K19704; EC 3.1.3.16]
  TRUGW13939_01669: uncharacterized protein [K00006; EC 1.1.1.8]
  TRUGW13939_04252: uncharacterized protein [K03781; EC 1.11.1.6]
  TRUGW13939_04697: uncharacterized protein [K03781; EC 1.11.1.6]
  TRUGW13939_05273: uncharacterized protein [K03781; EC 1.11.1.6]
  TRUGW13939_06923: uncharacterized protein [K03781; EC 1.11.1.6]
  TRUGW13939_03888: uncharacterized protein [K09051]
  TRUGW13939_07265: uncharacterized protein [K06666]
  TRUGW13939_05631: uncharacterized protein [K02516; EC 2.1.1.320]
  TRUGW13939_06141: uncharacterized protein [K03114; EC 2.7.11.1]
  TRUGW13939_00646: uncharacterized protein [K06630]
  TRUGW13939_09815: uncharacterized protein [K06630]
  TRUGW13939_00475: uncharacterized protein [K09448]
